Alanine, aspartate and glutamate metabolism - Campylobacter ureolyticus
KEGG pathway cure00250
Organism: Campylobacter ureolyticus (Prokaryotes > Bacteria > Campylobacterota > Campylobacter)
The steps and any description are KEGG's general ones. This genome's genes are matched to them by orthology.
Class: Metabolism > Amino acid metabolism

[Reactions]
- L-Glutamate => L-Glutamine. ATP + L-Glutamate + Ammonia <=> ADP + Orthophosphate + L-Glutamine (R00253, EC 6.3.1.2). Catalysed by glutamine synthetase: glnA (CUREO_0370).
- L-Glutamine => Ammonia + L-Glutamate. L-Glutamine + H2O <=> L-Glutamate + Ammonia (R00256, EC 3.5.1.2, 6.3.5.5). Catalysed by carbamoyl-phosphate synthase large subunit: carB (CUREO_0087); phosphoribosylformylglycinamidine synthase subunit PurQ / glutaminase: purQ (CUREO_0908).
- L-Glutamine => Carbamoyl phosphate. 2 ATP + L-Glutamine + HCO3- + H2O <=> 2 ADP + Orthophosphate + L-Glutamate + Carbamoyl phosphate (R00575, EC 6.3.5.5). Catalysed by carbamoyl-phosphate synthase large subunit: carB.
- L-Glutamine => D-Glucosamine 6-phosphate. L-Glutamine + D-Fructose 6-phosphate <=> L-Glutamate + D-Glucosamine 6-phosphate (R00768, EC 2.6.1.16). Catalysed by glutamine---fructose-6-phosphate transaminase (isomerizing): glmS (CUREO_1052).
- L-Glutamine => 5-Phosphoribosylamine. 5-Phosphoribosylamine + Diphosphate + L-Glutamate <=> L-Glutamine + 5-Phospho-alpha-D-ribose 1-diphosphate + H2O (R01072, EC 2.4.2.14). Catalysed by amidophosphoribosyltransferase: purF (CUREO_1664).
- L-Aspartate <=> Oxaloacetate. L-Aspartate + 2-Oxoglutarate <=> Oxaloacetate + L-Glutamate (R00355, EC 2.6.1.1). Catalysed by aspartate aminotransferase: aspB (CUREO_0615).
- L-Asparagine => L-Aspartate. L-Asparagine + H2O <=> L-Aspartate + Ammonia (R00485, EC 3.5.1.1). Catalysed by L-asparaginase: ansB (CUREO_0056).
- L-Aspartate => Fumarate. L-Aspartate <=> Fumarate + Ammonia (R00490, EC 4.3.1.1). Catalysed by aspartate ammonia-lyase: aspA (CUREO_0912).
- L-Aspartate <=> D-Aspartate (R00491, EC 5.1.1.13). Catalysed by aspartate racemase: CUREO_0914.
- L-Aspartate => N6-(1,2-Dicarboxyethyl)-AMP. GTP + IMP + L-Aspartate <=> GDP + Orthophosphate + N6-(1,2-Dicarboxyethyl)-AMP (R01135, EC 6.3.4.4). Catalysed by adenylosuccinate synthase: purA (CUREO_0496).
- N6-(1,2-Dicarboxyethyl)-AMP => Fumarate. N6-(1,2-Dicarboxyethyl)-AMP <=> Fumarate + AMP (R01083, EC 4.3.2.2). Catalysed by adenylosuccinate lyase: purB (CUREO_0042).
- L-Aspartate => N-Carbamoyl-L-aspartate. Carbamoyl phosphate + L-Aspartate <=> Orthophosphate + N-Carbamoyl-L-aspartate (R01397, EC 2.1.3.2). Catalysed by aspartate carbamoyltransferase catalytic subunit: pyrB (CUREO_0958).
- L-Aspartate => N-(L-Arginino)succinate. ATP + L-Citrulline + L-Aspartate <=> AMP + Diphosphate + N-(L-Arginino)succinate (R01954, EC 6.3.4.5). Catalysed by argininosuccinate synthase: argG (CUREO_0723).
- N-(L-Arginino)succinate => Fumarate. N-(L-Arginino)succinate <=> Fumarate + L-Arginine (R01086, EC 4.3.2.1). Catalysed by argininosuccinate lyase: argH (CUREO_0349).
